Organism: Equus caballus

Ligands in cell-cell communication lists:
TNFSF11: listed by ConnectomeDB2025; inferred from the human pair; PMID 11581298, 9367155

Receptor: TNFRSF11A